One subsystem of Chlorella Ohadii GEM (fayazsoleymani/c_ohadii_GEM), a genome-scale metabolic model of Chlorella ohadii: 5 reactions and 5 genes.
The model file names no subsystems; reactions are grouped by the subsystem or pathway that their identifiers have in BiGG, VMH, KEGG or MetaCyc, so a group may be only a fragment of its pathway.

reaction | equation | compartment | EC | gene rule | PMID
CTP:ethanolaminephosphate cytidylyltransferase;ethanolamine-phosphate cytidylyltransferase | H+ [mitochondrion] + CTP [mitochondrion] + O-phosphoethanolamine [mitochondrion] + 3.60256e-05 prot_KAI7845573.1 [0] -> CDP-ethanolamine [mitochondrion] + diphosphate [mitochondrion] | several | 2.7.7.14 | KAI7838527.1 | -
3,4-dideosy-4-amino-D-arabino-heptulosonate 7-phosphate synthase | 1-deoxy-1-imino-D-erythrose 4-phosphate [chloroplast] + H2O [chloroplast] + phosphoenolpyruvate [chloroplast] + 3.17759e-05 prot_KAI7842322.1 [0] -> 4-amino-3,4-dideoxy-D-arabino-heptulosonate 7-phosphate [chloroplast] + phosphate [chloroplast] | several | - | KAI7841978.1 | -
choline kinase | choline + ATP -> H+ + ADP + phosphocholine | cytoplasm | 2.7.1.32 | KAI7844619.1 or KAI7845556.1 | -
phosphoethanolamine N-methyltransferase;S-adenosyl-L-methionine:ethanolamine-phosphate N-methyltransferase | S-adenosyl-L-methionine [cytoplasm] + O-phosphoethanolamine [cytoplasm] + 0.00030759 prot_KAI7838277.1 [0] -> S-adenosyl-L-homocysteine [cytoplasm] + N-methylethanolamine phosphate [cytoplasm] + H+ [cytoplasm] | several | 2.1.1.103 | KAI7837993.1 | -
S-adenosyl-L-methionine:N-methylethanolamine-phosphate N-methyltransferase;N-methylphosphoethanolamine N-methyltransferase | N-methylethanolamine phosphate [cytoplasm] + S-adenosyl-L-methionine [cytoplasm] + 0.000298568 prot_KAI7844182.1 [0] -> S-adenosyl-L-homocysteine [cytoplasm] + N-dimethylethanolamine phosphate [cytoplasm] + H+ [cytoplasm] | several | 2.1.1.103 | KAI7837993.1 | -

Genes: KAI7838527.1, KAI7841978.1, KAI7844619.1, KAI7845556.1, KAI7837993.1

Subsystem: superpathway of phospholipid biosynthesis II (plants)